Chloroalkane and chloroalkene degradation - Mycoplasmopsis gallinacea
KEGG pathway mgb00625
Organism: Mycoplasmopsis gallinacea (Prokaryotes > Bacteria > Mycoplasmatota > Mycoplasmopsis)
Genes are placed on KEGG's reference pathway by orthology. The organism may not use every step.
Only part of this genome's gene assignments is listed here.
Class: Metabolism > Xenobiotics biodegradation and metabolism

[Reactions]
  Chloroacetaldehyde => Chloroacetic acid. Chloroacetaldehyde + NAD+ + H2O <=> Chloroacetic acid + NADH + H+ (R05286, EC 1.2.1.3). Catalysed by aldehyde dehydrogenase (NAD+): VO56_00895.
  trans-3-Chloro-2-propene-1-ol => trans-3-Chloroallyl aldehyde. trans-3-Chloro-2-propene-1-ol + NAD+ <=> trans-3-Chloroallyl aldehyde + NADH + H+ (R05233, EC 1.1.1.1). Catalysed by alcohol dehydrogenase, propanol-preferring: VO56_01410.
  trans-3-Chloroallyl aldehyde => trans-3-Chloroacrylic acid. trans-3-Chloroallyl aldehyde + H2O <=> trans-3-Chloroacrylic acid + 2 H+ (R05237, EC 1.2.1.3). Catalysed by aldehyde dehydrogenase (NAD+): VO56_00895.
  cis-3-Chloro-2-propene-1-ol => cis-3-Chloroallyl aldehyde. cis-3-Chloro-2-propene-1-ol + NAD+ <=> cis-3-Chloroallyl aldehyde + NADH + H+ (R05234, EC 1.1.1.1). Catalysed by alcohol dehydrogenase, propanol-preferring: VO56_01410.
  cis-3-Chloroallyl aldehyde => cis-3-Chloroacrylic acid. cis-3-Chloroallyl aldehyde + H2O <=> cis-3-Chloroacrylic acid + 2 H+ (R05238, EC 1.2.1.3). Catalysed by aldehyde dehydrogenase (NAD+): VO56_00895.
